# Protein degradation > peptide tagging > Ubiquitin (UBQ)-anchor addition (ubiquitylation) > UBQ maturation > UCH ubiquitin carboxyl-terminal hydrolase

Organism: Chondrus crispus
Source: MapMan bin assignment (Mercator4 X4, Ensembl Plants 39)

Genes assigned to this bin (1):
- CHC_T00008803001 (Ubiquitin carboxyl-terminal hydrolase)

Identifier: 19.4.1.2.1
Parent bin: Protein degradation > peptide tagging > Ubiquitin (UBQ)-anchor addition (ubiquitylation) > UBQ maturation
